Cytokinins 7-N-glucoside biosynthesis

Organism: Saccharum spontaneum
Source: Plant Reactome R-SSP-1119292; GO: cytokinin biosynthetic process (GO:0009691)

Inferred computationally, by protein orthology, from the curated rice pathway; names of forms and residue numbers follow that pathway's proteins.

Part of: Hormone signaling, transport, and metabolism

Steps (the source gives no order):

Step 1: trans-zeatin+UDP-D-glucose->trans-zeatin-7-N-glucoside+UDP
Equation: trans-zeatin + UDP-Glc -> trans-zeatin-7-N-glucoside + UDP
Takes place in: cytosol
Where:
  UDP-Glc = UDP-alpha-D-glucose(2-)

Step 2: dihydrozeatin+UDP-D-glucose->dihydrozeatin-7-N-dihydrozeatin+UDP
Equation: dihydrozeatin + UDP-Glc -> dihydrozeatin-7-N-dihydrozeatin + UDP
Takes place in: cytosol

Step 3: isopentenyladenine+UDP-D-glucose->isopentenyladenine-7-N-glucoside+UDP
Equation: isopentenyladenine + UDP-Glc -> isopentenyladenine-7-N-glucoside + UDP
Takes place in: cytosol
Where:
  isopentenyladenine = N(6)-dimethylallyladenine

Step 4: benzyladenine+UDP-D-glucose->benzyladenine-7-N-glucoside+UDP
Equation: benzyladenine + UDP-Glc -> benzyladenine-7-N-glucoside + UDP
Takes place in: cytosol
Where:
  benzyladenine = N-benzyladenine

Step 5: kinetin+UDP-D-glucose->kinetin-7-N-glucoside+UDP
Equation: kinetin + UDP-Glc -> kinetin-7-N-glucoside + UDP
Takes place in: cytosol

Step 6: cis-zeatin+UDP-D-glucose->cis-zeatin-7-N-glucoside+UDP
Equation: cis-zeatin + UDP-Glc -> cis-zeatin-7-N-glucoside + UDP
Takes place in: cytosol
Enzyme or catalyst: UDP glucosyltransferase, hexosyltransferase activity (EC 2.4.1)
Where:
  UDP glucosyltransferase = any of Homologues of cytokinin-N-glucosyltransferase (LOC_OS07G13800.1), Homologues of cytokinin-N-glucosyltransferase 1 (LOC_OS03G60960.1), Homologues of flavonol-3-O-glycoside-7-O-glucosyltransferase 1 (LOC_OS01G08090.1)
  Homologues of cytokinin-N-glucosyltransferase (LOC_OS07G13800.1) = any of Sspon.02G0021710-2B, Sspon.02G0021780-4P
  Homologues of cytokinin-N-glucosyltransferase 1 (LOC_OS03G60960.1) = any of Sspon.01G0031480-1A, Sspon.08G0017870-2C, Sspon.08G0017870-3D, Sspon.01G0031510-1A, Sspon.08G0017870-1B
  Homologues of flavonol-3-O-glycoside-7-O-glucosyltransferase 1 (LOC_OS01G08090.1) = any of Sspon.03G0036440-3D, Sspon.03G0036440-2C, Sspon.03G0036440-1B

Step 7: trans-zeatin-O-glucoside+UDP-D-glucose->trans-zeatin-O-glucoside-7-N-glucoside+UDP
Equation: trans-zeatin-O-glucoside + UDP-Glc -> trans-zeatin-O-glucoside-7-N-glucoside + UDP
Takes place in: cytosol

Genes (10): Sspon.01G0031480-1A, Sspon.01G0031510-1A, Sspon.02G0021710-2B, Sspon.02G0021780-4P, Sspon.03G0036440-1B, Sspon.03G0036440-2C, Sspon.03G0036440-3D, Sspon.08G0017870-1B, Sspon.08G0017870-2C, Sspon.08G0017870-3D